Beta-alanine biosynthesis II

Organism: Prunus persica
Source: Plant Reactome R-PPE-1119445; GO: obsolete beta-alanine biosynthetic process via 3-hydroxypropionate (GO:0033395)

Inferred computationally, by protein orthology, from the curated rice pathway; names of forms and residue numbers follow that pathway's proteins.

Parent pathway: Amino acid biosynthesis

Steps (the source gives no order; links and order are inferred where one step's product is used by another):

Step 1: FAD+propionyl-CoA->FADH2+Aacrylyl-CoA
Inputs: FAD + PROP-CoA
Outputs: FADH2 + acryloyl-CoA
Compartment: mitochondrial matrix
Enzyme or catalyst: acyl-CoA dehydrogenase, oxidoreductase activity, acting on the CH-CH group of donors (EC 1.3)
Where:
  PROP-CoA = propionyl-CoA(4-)
  acyl-CoA dehydrogenase = any of LOC18775205, ACX4
Leads to: step 2

Step 2: acrylyl-CoA+H2O->3-hydroxypropionyl-CoA
Inputs: acryloyl-CoA + H2O
Outputs: 3-hydroxypropionyl-CoA
Compartment: mitochondrial matrix
Enzyme or catalyst: LOC18769834, enoyl-CoA hydratase activity (EC 4.2.1.17)
Where:
  3-hydroxypropionyl-CoA = 3-hydroxypropanoyl-CoA

Participating genes (3): ACX4, LOC18769834, LOC18775205